A KEGG organism pathway
Organism: Camellia sinensis (tea plant) (Eukaryotes > Plants > Eudicots > Tea family)
Genes are placed on KEGG's reference pathway by orthology. The organism may not use every step.

## Genes
* MCM5 (114289388): DNA replication licensing factor MCM5 [K02209; EC 5.6.2.3]
* PRL (114315399): DNA replication licensing factor MCM7 isoform X1 [K02210; EC 5.6.2.3]
* MCM4 (114300600): DNA replication licensing factor MCM4 isoform X1 [K02212; EC 5.6.2.3]
* ICU2 (114312594): DNA polymerase alpha catalytic subunit [K02320; EC 2.7.7.7]
* 114263630: DNA polymerase alpha subunit B-like [K02321]
* 114265337: DNA polymerase alpha subunit B isoform X1 [K02321]
* 114265695: DNA polymerase alpha subunit B-like [K02321]
* 114271529: DNA polymerase alpha subunit B-like [K02321]
* 114312682: DNA polymerase alpha subunit B-like [K02321]
* 114310357: DNA polymerase epsilon catalytic subunit A-like isoform X1 [K02324; EC 2.7.7.7]
* DPB2 (114295164): DNA polymerase epsilon subunit B [K02325; EC 2.7.7.7]
* NF-YB11 (114261216): DNA polymerase epsilon subunit 3 [K02326; EC 2.7.7.7]
* 114320149: DNA polymerase delta catalytic subunit isoform X1 [K02327; EC 2.7.7.7]
* 114286550: DNA polymerase delta small subunit-like [K02328]
* 114292097: DNA polymerase delta small subunit-like isoform X1 [K02328]
* 114302266: DNA polymerase delta small subunit-like [K02328]
* POLGAMMA2 (114297302): DNA polymerase I B, chloroplastic/mitochondrial-like isoform X1 [K02335; EC 2.7.7.7]
* 114321763: LOW QUALITY PROTEIN: DNA polymerase I A, chloroplastic/mitochondrial-like [K02335; EC 2.7.7.7]
* MCM2 (114297938): LOW QUALITY PROTEIN: DNA replication licensing factor MCM2 [K02540; EC 5.6.2.3]
* MCM3 (114285432): DNA replication licensing factor MCM3 homolog 2 [K02541; EC 5.6.2.3]
* MCM6 (114291295): DNA replication licensing factor MCM6 isoform X1 [K02542; EC 5.6.2.3]
* 114313298: DNA primase small subunit-like isoform X1 [K02684; EC 2.7.7.102]
* 114293722: probable DNA primase large subunit [K02685]
* 114321898: probable DNA primase large subunit isoform X1 [K02685]
* 114322854: single-stranded DNA-binding protein, mitochondrial [K03111]
* POLD3 (114312470): uncharacterized protein LOC114312470 [K03504]
* POLD4 (114262559): DNA polymerase delta subunit 4 [K03505]
* 114307531: flap endonuclease 1-like isoform X1 [K04799; EC 3.1.-.-]
* 114322777: flap endonuclease 1 [K04799; EC 3.1.-.-]
* 114261423: proliferating cell nuclear antigen-like [K04802]
* 114274908: proliferating cell nuclear antigen-like [K04802]
* 114290485: proliferating cell nuclear antigen-like [K04802]
* 114290495: proliferating cell nuclear antigen-like [K04802]
* 114296709: uncharacterized protein LOC114296709 [K04802]
* 114297324: proliferating cell nuclear antigen [K04802]
* RPA1A (114276657): replication protein A 70 kDa DNA-binding subunit A [K07466]
* 114318381: replication protein A 70 kDa DNA-binding subunit A-like isoform X1 [K07466]
* RPA70B (114320005): replication protein A 70 kDa DNA-binding subunit B [K07466]
* 114262243: replication protein A 32 kDa subunit A-like [K10739]
* 114271059: replication protein A 32 kDa subunit A-like isoform X1 [K10739]
* 114277730: replication protein A 14 kDa subunit B-like [K10740]
* 114317055: replication protein A 14 kDa subunit B [K10740]
* EMB2411 (114295101): DNA replication ATP-dependent helicase/nuclease DNA2 isoform X1 [K10742; EC 5.6.2.3, 3.1.-.-]
* 114322663: ribonuclease H2 subunit A [K10743; EC 3.1.26.4]
* 114258205: ribonuclease H2 subunit B isoform X1 [K10744]
* 114279337: uncharacterized protein C12B10.15c [K10745]
* 114320835: uncharacterized protein C12B10.15c-like isoform X1 [K10745]
* 114292154: DNA ligase 1-like [K10747; EC 6.5.1.1, 6.5.1.6, 6.5.1.7]
* 114271563: replication factor C subunit 1 isoform X1 [K10754]
* RFC2 (114259166): replication factor C subunit 2 [K10755]
* EMB1968 (114288448): replication factor C subunit 2 [K10755]
* 114284567: replication factor C subunit 3-like [K10756]
* 114288455: replication factor C subunit 3 [K10756]
* 114290280: replication factor C subunit 5-like [K10756]
* EMB2775 (114302027): replication factor C subunit 3 isoform X1 [K10756]
* 114318811: uncharacterized protein LOC114318811 [K10756]

The pathway described above: DNA replication - Camellia sinensis (tea plant)
KEGG pathway csin03030
Class: Genetic Information Processing > Replication and repair

A complex network of interacting proteins and enzymes is required for DNA replication. Generally, DNA replication follows a multistep enzymatic pathway. At the DNA replication fork, a DNA helicase (DnaB or MCM complex) precedes the DNA synthetic machinery and unwinds the duplex parental DNA in cooperation with the SSB or RPA. On the leading strand, replication occurs continuously in a 5 to 3 direction, whereas on the lagging strand, DNA replication occurs discontinuously by synthesis and joining of short Okazaki fragments. In prokaryotes, the leading strand replication apparatus consists of a DNA polymerase (pol III core), a sliding clamp (beta), and a clamp loader (gamma delta complex). The DNA primase (DnaG) is needed to form RNA primers. Normally, during replication of the lagging-strand DNA template, an RNA primer is removed either by an RNase H or by the 5 to 3 exonuclease activity of DNA pol I, and the DNA ligase joins the Okazaki fragments. In eukaryotes, three DNA polymerases (alpha, delta, and epsilon) have been identified. DNA primase forms a permanent complex with DNA polymerase alpha. PCNA and RFC function as a clamp and a clamp loader. FEN 1 and RNase H1 remove the RNA from the Okazaki fragments and DNA ligase I joins the DNA.
